# Carbohydrate metabolism > oxidative pentose phosphate pathway > non-oxidative phase > transaldolase

Organism: Hordeum vulgare
Source: MapMan bin assignment (PLAZA 5.0)

Genes assigned to this bin (1):
- Horvu_MOREX_3H01G599300

Identifier: 3.9.2.4
Parent bin: Carbohydrate metabolism > oxidative pentose phosphate pathway > non-oxidative phase
